One subsystem of EMBL GEMs Alishewanella agri BL06, a genome-scale metabolic model of Alishewanella agri BL06: 25 reactions and 17 genes.
The model file names no subsystems; reactions are grouped by the subsystem or pathway that their identifiers have in BiGG, VMH, KEGG or MetaCyc, so a group may be only a fragment of its pathway.

1. Benzoate transport via diffusion (extracellular to periplasm)
   Benzoate [extracellular space] <-> Benzoate [periplasm]
   Genes: WP_008983211.1 or WP_008984220.1 or WP_008984867.1

2. Chloramphenicol transport via TolC system
   Chloramphenicol [periplasm] + H+ [periplasm] -> H+ [cytosol] + Chloramphenicol [extracellular space]
   Genes: (WP_008984143.1 and WP_008985382.1 and WP_008985498.1) or (WP_008984143.1 and WP_008985498.1 and WP_083847133.1) or (WP_008985382.1 and WP_008985383.1 and WP_008985498.1)

3. Fatty acid (dodecanoate) transport via facilitated irreversible diffusion (extracellular to periplasm)
   Dodecanoate (n-C12:0) [extracellular space] -> Dodecanoate (n-C12:0) [periplasm]
   Genes: WP_008983819.1

4. Doxorubicin transport via TolC system
   Doxorubicin [periplasm] + H+ [periplasm] -> H+ [cytosol] + Doxorubicin [extracellular space]
   Genes: (WP_008984143.1 and WP_008985382.1 and WP_008985498.1) or (WP_008984143.1 and WP_008985498.1 and WP_083847133.1) or (WP_008985382.1 and WP_008985383.1 and WP_008985498.1)

5. Fe-enterobactin transport via ton system (extracellular)
   Fe-enterobactin [extracellular space] + H+ [periplasm] -> H+ [cytosol] + Fe-enterobactin [periplasm]
   Genes: (WP_008983929.1 and WP_008983930.1 and WP_008985087.1) or (WP_008983111.1 and WP_008983566.1 and WP_008983929.1 and WP_008983930.1)

6. Ferrioxamine B fe transport via diffusion extracellular to periplasm
   Ferrioxamine-B-fe [extracellular space] <-> Ferrioxamine-B-fe [periplasm]

7. Fusidic acid transport via TolC system
   Fusidic acid [periplasm] + H+ [periplasm] -> H+ [cytosol] + Fusidic acid [extracellular space]
   Genes: (WP_008984143.1 and WP_008985382.1 and WP_008985498.1) or (WP_008984143.1 and WP_008985498.1 and WP_083847133.1) or (WP_008985382.1 and WP_008985383.1 and WP_008985498.1)

8. Guanine transport via diffusion (extracellular to periplasm)
   Guanine [extracellular space] <-> Guanine [periplasm]
   Genes: WP_008984220.1 or WP_008984867.1

9. Hexadecanoate transport via facilitated irreversible diffusion (extracellular to periplasm)
   Hexadecanoate (n-C16:0) [extracellular space] -> Hexadecanoate (n-C16:0) [periplasm]
   Genes: WP_008983819.1

10. Hexadecenoate transport via facilitated irreversible diffusion (extracellular to periplasm)
   Hexadecenoate (n-C16:1) [extracellular space] -> Hexadecenoate (n-C16:1) [periplasm]
   Genes: WP_008983819.1

11. Isobutyrate transport via diffusion (extracellular to periplasm)
   Isobutyrate [extracellular space] <-> Isobutyrate [periplasm]
   Genes: WP_008984220.1 or WP_008984867.1

12. KDO(2)-lipid IV A transport via vector (periplasm to extracellular)
   KDO(2)-lipid IV(A) [periplasm] -> KDO(2)-lipid IV(A) [extracellular space]

13. Minocycline transport via TolC system
   H+ [periplasm] + Minocycline [periplasm] -> H+ [cytosol] + Minocycline [extracellular space]
   Genes: (WP_008984143.1 and WP_008985382.1 and WP_008985498.1) or (WP_008984143.1 and WP_008985498.1 and WP_083847133.1) or (WP_008985382.1 and WP_008985383.1 and WP_008985498.1)

14. Octadecanoate transport via facilitated irreversible diffusion (extracellular to periplasm)
   Octadecanoate (n-C18:0) [extracellular space] -> Octadecanoate (n-C18:0) [periplasm]
   Genes: WP_008983819.1

15. Octadecenoate (n-C18:1) transport via facilitated irreversible diffusion (extracellular to periplasm)
   Octadecenoate (n-C18:1) [extracellular space] -> Octadecenoate (n-C18:1) [periplasm]
   Genes: WP_008983819.1

16. Oxalate:Formate antiporter (extracellular to periplasm)
   Oxalate [extracellular space] <-> Oxalate [periplasm]
   Genes: WP_008984220.1 or WP_008984867.1

17. Salmochelin S4 Fe III transport via ton system extracellular
   H+ [periplasm] + Salmochelin-S4-Fe-III [extracellular space] -> H+ [cytosol] + Salmochelin-S4-Fe-III [periplasm]
   Genes: (WP_008983111.1 and WP_008983566.1 and WP_008983929.1 and WP_008983930.1) or (WP_008983111.1 and WP_008983929.1 and WP_008983930.1 and WP_008984766.1) or (WP_008983111.1 and WP_008983929.1 and WP_008983930.1 and WP_008985736.1) or (WP_008983111.1 and WP_008983929.1 and WP_008983930.1 and WP_008985844.1)

18. Toluene  outer membrane porin transport
   Toluene [extracellular space] <-> Toluene [periplasm]
   Genes: WP_008984220.1 or WP_008984867.1

19. Tetradecanoate transport via facilitated irreversible diffusion (extracellular to periplasm)
   Tetradecanoate (n-C14:0) [extracellular space] -> Tetradecanoate (n-C14:0) [periplasm]
   Genes: WP_008983819.1

20. Tetradecenoate transport via facilitated irreversible diffusion (extracellular to periplasm)
   Tetradecenoate (n-C14:1) [extracellular space] -> Tetradecenoate (n-C14:1) [periplasm]
   Genes: WP_008983819.1

21. Tetracycline transport via TolC system
   H+ [periplasm] + Tetracycline [periplasm] -> H+ [cytosol] + Tetracycline [extracellular space]
   Genes: (WP_008984143.1 and WP_008985382.1 and WP_008985498.1) or (WP_008984143.1 and WP_008985498.1 and WP_083847133.1) or (WP_008985382.1 and WP_008985383.1 and WP_008985498.1)

22. Novobiocin transport via diffusion (extracellular to periplasm)
   Novobiocin [extracellular space] <-> Novobiocin [periplasm]
   Genes: none (spontaneous)

23. Novobiocin transport via TolC system
   H+ [periplasm] + Novobiocin [periplasm] -> H+ [cytosol] + Novobiocin [extracellular space]
   Genes: (WP_008984143.1 and WP_008985382.1 and WP_008985498.1) or (WP_008984143.1 and WP_008985498.1 and WP_083847133.1) or (WP_008985382.1 and WP_008985383.1 and WP_008985498.1)

24. Rifampin transport via diffusion (extracellular to periplasm)
   Rifampin [extracellular space] <-> Rifampin [periplasm]
   Genes: none (spontaneous)

25. Rifampin transport via TolC system
   H+ [periplasm] + Rifampin [periplasm] -> H+ [cytosol] + Rifampin [extracellular space]
   Genes: (WP_008984143.1 and WP_008985382.1 and WP_008985498.1) or (WP_008984143.1 and WP_008985498.1 and WP_083847133.1) or (WP_008985382.1 and WP_008985383.1 and WP_008985498.1)

Genes: WP_008983211.1, WP_008984220.1, WP_008984867.1, WP_008984143.1, WP_008985382.1, WP_008985498.1, WP_083847133.1, WP_008985383.1, WP_008983819.1, WP_008983929.1, WP_008983930.1, WP_008985087.1, WP_008983111.1, WP_008983566.1, WP_008984766.1, WP_008985736.1, WP_008985844.1

Subsystem: Transport, Outer Membrane